A KEGG organism pathway
Organism: Thiomicrospira microaerophila (Prokaryotes > Bacteria > other Gammaproteobacteria > Thiomicrospira)
The steps and any description are KEGG's general ones. This genome's genes are matched to them by orthology.

[Reactions]
* beta-Alanine => Pantothenate. ATP + (R)-Pantoate + beta-Alanine <=> AMP + Diphosphate + Pantothenate (R02473, EC 6.3.2.1). Catalysed by pantoate--beta-alanine ligase: JX580_08740.
* L-Aspartate => beta-Alanine. L-Aspartate <=> beta-Alanine + CO2 (R00489, EC 4.1.1.11). Catalysed by aspartate 1-decarboxylase: JX580_08725.

This pathway is beta-Alanine metabolism - Thiomicrospira microaerophila.
KEGG pathway tmh00410
Class: Metabolism > Metabolism of other amino acids
